# Protein biosynthesis > translation elongation > eEF2 mRNA-translocation factor activity > regulatory eEF2 diphthamide-modification

Organism: Erigeron canadensis
Source: MapMan bin assignment (PLAZA 5.0)

Protein biosynthesis > translation elongation > eEF2 mRNA-translocation factor activity > regulatory eEF2 diphthamide-modification > diphthamide biosynthesis protein (DPH1) (1):
- ECA240G4319

Protein biosynthesis > translation elongation > eEF2 mRNA-translocation factor activity > regulatory eEF2 diphthamide-modification > diphthamide biosynthesis protein (DPH2) (1):
ECA232G2403

Protein biosynthesis > translation elongation > eEF2 mRNA-translocation factor activity > regulatory eEF2 diphthamide-modification > diphthamide biosynthesis chaperone (DPH3) (2):
ECA236G0052, ECA248G0512

Protein biosynthesis > translation elongation > eEF2 mRNA-translocation factor activity > regulatory eEF2 diphthamide-modification > diphthamide biosynthesis co-chaperone (DPH4) (1):
ECA247G1332

Protein biosynthesis > translation elongation > eEF2 mRNA-translocation factor activity > regulatory eEF2 diphthamide-modification > diphthine methyl ester synthase (DPH5) (1):
- ECA238G2776

Protein biosynthesis > translation elongation > eEF2 mRNA-translocation factor activity > regulatory eEF2 diphthamide-modification > diphthamide synthetase (DPH6) (1):
ECA238G3062

Protein biosynthesis > translation elongation > eEF2 mRNA-translocation factor activity > regulatory eEF2 diphthamide-modification > diphthine amidation accessory protein (DPH7) (2):
ECA232G2898, ECA232G3151

Identifier: 17.5.2.2
Parent bin: Protein biosynthesis > translation elongation > eEF2 mRNA-translocation factor activity
Child terms with annotated genes: Protein biosynthesis > translation elongation > eEF2 mRNA-translocation factor activity > regulatory eEF2 diphthamide-modification > diphthamide biosynthesis protein (DPH1) (1); Protein biosynthesis > translation elongation > eEF2 mRNA-translocation factor activity > regulatory eEF2 diphthamide-modification > diphthamide biosynthesis protein (DPH2) (1); Protein biosynthesis > translation elongation > eEF2 mRNA-translocation factor activity > regulatory eEF2 diphthamide-modification > diphthamide biosynthesis chaperone (DPH3) (2); Protein biosynthesis > translation elongation > eEF2 mRNA-translocation factor activity > regulatory eEF2 diphthamide-modification > diphthamide biosynthesis co-chaperone (DPH4) (1); Protein biosynthesis > translation elongation > eEF2 mRNA-translocation factor activity > regulatory eEF2 diphthamide-modification > diphthine methyl ester synthase (DPH5) (1); Protein biosynthesis > translation elongation > eEF2 mRNA-translocation factor activity > regulatory eEF2 diphthamide-modification > diphthamide synthetase (DPH6) (1); Protein biosynthesis > translation elongation > eEF2 mRNA-translocation factor activity > regulatory eEF2 diphthamide-modification > diphthine amidation accessory protein (DPH7) (2)
